thiosulfate disproportionation IV (rhodanese)

Organism: Aquilegia coerulea
Source: AcoeruleaCyc enzyme list, placed on PMN pathways by enzyme name (computationally predicted pathway/genome database)

Reaction steps:
1. thiosulfate + hydrogen cyanide => 2 H+ + sulfite + thiocyanate (EC 2.8.1.1; THIOSULFATE-SULFURTRANSFERASE-RXN; location: periplasm (sensu Gram-negative Bacteria), cytosol)
   enzyme: thiosulfate sulfurtransferase, encoded by Aqcoe6G228000, Aqcoe1G169500

Genes (2): Aqcoe6G228000, Aqcoe1G169500

Identifier: PWY-5350
Pathway class: Thiosulfate Disproportionation
Evidence in the reference record: experimental

Summary (from the reference record of this pathway):
Cyanide may be produced in plants during a number of biochemical processes including cyanogenic glucoside degradation and ethylene biosynthesis I (plants) (rev in ). Cyanide is quite toxic and plants need mechanisms to protect themselves from this compound. β-cyanoalanine synthases appear to play a primary role in cyanide detoxification in plants (shown in the cyanide degradation pathway), however, other mechansims, such as the thiosulfanate disproportionation depicted in this pathway, may also be part of the cyanide detoxification process. Although the majority of cyanide may be actively metabolised by plants, cyanide may also contribute to the regulation of several plant processes such as ethylene biosynthesis, nitrate assimiliation, and seed germination. Arabidopsis plants have been shown to have thiosulfate sulfurtransferase activity that increases during the 5th and 6th week of the plant growth period [PMID 17408957]. Several sulfurtransferase enzymes have been shown to accept thiosulfate as a substrate in vitro, including ST1 (3-mercaptopyruvate sulfurtransferase), ST2 (3-mercaptopyruvate sulfurtransferase), and ST16 (sulfurtransferase), however, based on their low activity with this substrate, these are not good candidates for participating in this pathway in vivo [PMID 12482606, 10951223]. However, STR18 shows a high degree of activity in vitro [PMID 12482606] and its expression levels are only detectable in 5 and 6 week-old plants, closely matching the rise in thiosulfate sulfurtransferase activity observed in mature plants [PMID 17408957].
